Organism: Psychrobacter sanguinis. Proteins placed by automatic annotation (unreviewed entries).

Member: chorismate lyase (EC 4.1.3.40). Genes: ubiC (GB996_09925, A0A844M2D4)
  chorismate = 4-hydroxybenzoate + pyruvate [RHEA:16505]
Member: 4-hydroxybenzoate polyprenyltransferase (EC 2.5.1.39). Genes: ubiA (GB996_00835, A0A844LYD0)
  all-trans-octaprenyl diphosphate + 4-hydroxybenzoate = 4-hydroxy-3-(all-trans-octaprenyl)benzoate + diphosphate [RHEA:27782]
Member: 2-methoxy-6-polyprenyl-1,4-benzoquinol methylase (EC 2.1.1.201); demethylmenaquinone methyltransferase (EC 2.1.1.163). Genes: ubiE (GB996_04345, A0A844LZC0)
  a 2-methoxy-6-(all-trans-polyprenyl)benzene-1,4-diol + S-adenosyl-L-methionine = a 5-methoxy-2-methyl-3-(all-trans-polyprenyl)benzene-1,4-diol + S-adenosyl-L-homocysteine + H(+) [RHEA:28286]
  a 2-demethylmenaquinol + S-adenosyl-L-methionine = a menaquinol + S-adenosyl-L-homocysteine + H(+) [RHEA:42640]
Member: 3-demethylubiquinol 3-O-methyltransferase (EC 2.1.1.64); 2-polyprenyl-6-hydroxyphenol methylase (EC 2.1.1.222). Genes: ubiG (GB996_09745, A0A844M2B3)
  a 3-demethylubiquinol + S-adenosyl-L-methionine = a ubiquinol + S-adenosyl-L-homocysteine + H(+) [RHEA:44380]
  a 3-(all-trans-polyprenyl)benzene-1,2-diol + S-adenosyl-L-methionine = a 2-methoxy-6-(all-trans-polyprenyl)phenol + S-adenosyl-L-homocysteine + H(+) [RHEA:31411]
Member: 3-demethoxyubiquinol 3-hydroxylase (EC 1.14.99.60). Genes: coq7 (GB996_03620, A0A844M017)
  a 5-methoxy-2-methyl-3-(all-trans-polyprenyl)benzene-1,4-diol + AH2 + O2 = a 3-demethylubiquinol + A + H2O [RHEA:50908]
Other members. Genes: GB996_08790 (A0A844M263), GB996_08795 (A0A844M275)

Pathway: ubiquinone biosynthesis (cofactor biosynthesis) in Psychrobacter sanguinis.
